Organism: Streptomyces nitrosporeus. Proteins placed by automatic annotation (unreviewed entries).

Sub-pathway: malonyl-CoA from acetyl-CoA
Step 1 of 1: acetyl-CoA carboxytransferase (EC 2.1.3.15). Genes: CP967_23815 (A0A5J6FGJ1)
  N(6)-carboxybiotinyl-L-lysyl-[protein] + acetyl-CoA = N(6)-biotinyl-L-lysyl-[protein] + malonyl-CoA [RHEA:54728]

Pathway: malonyl-CoA biosynthesis (lipid metabolism) in Streptomyces nitrosporeus.
